Clusters of the STRING functional association network
Organism: Pseudomonas entomophila L48
Each line gives the genes, then the name.

cspD, clpS, clpA, bpt, aat -> Leucyltransferase activity, and Protein unfolding
PSEEN_RS19460, bamA, rseP, cdsA, uppS, frr, pyrH -> Mixed, incl. Protein insertion into membrane, and Cytidylyltransferase family
PSEEN_RS16365, PSEEN_RS16370, PSEEN_RS16375, PSEEN_RS16385, PSEEN_RS16390, mltA -> Mixed, incl. Regulation of binding, and RlpA-like domain superfamily
PSEEN_RS01460, PSEEN_RS01465, PSEEN_RS07365, PSEEN_RS22255, PSEEN_RS22260, arfA, PSEEN_RS22285 -> Mixed, incl. PGBD superfamily, and Rescue of stalled ribosome
PSEEN_RS03495, PSEEN_RS03500, PSEEN_RS03505, PSEEN_RS05935, dinG, PSEEN_RS05950, PSEEN_RS05955, pdxH, PSEEN_RS06350, PSEEN_RS06375, PSEEN_RS06385, PSEEN_RS06390, PSEEN_RS12210, PSEEN_RS12260, PSEEN_RS12265, PSEEN_RS17210, PSEEN_RS17220, pdxJ, pdxY -> Mixed, incl. Vitamin B6 metabolic process, and DNA modification
PSEEN_RS05935, dinG, PSEEN_RS05950, PSEEN_RS05955, pdxH, pdxJ, pdxY -> Mixed, incl. Vitamin B6 metabolic process, and ATP-dependent helicase, C-terminal
PSEEN_RS03495, PSEEN_RS03500, PSEEN_RS03505, PSEEN_RS12260, PSEEN_RS12265, PSEEN_RS17210 -> Mixed, incl. tRNA endonuclease-like domain superfamily, and MOSC domain
PSEEN_RS00960, oprQ, PSEEN_RS01225, PSEEN_RS01230, PSEEN_RS03860, rimI, PSEEN_RS04150, PSEEN_RS04930, mvaT, PSEEN_RS05945, sprT, PSEEN_RS06615, PSEEN_RS06620, PSEEN_RS06625, PSEEN_RS06630, PSEEN_RS06845, PSEEN_RS07290, PSEEN_RS08735, PSEEN_RS09660, PSEEN_RS09665, PSEEN_RS09670, PSEEN_RS10875, PSEEN_RS13060, PSEEN_RS13065, PSEEN_RS13075, mnxG, PSEEN_RS13635, PSEEN_RS14830, mvaV, PSEEN_RS16880, PSEEN_RS16885, PSEEN_RS16890, PSEEN_RS16975, PSEEN_RS17025, algZ, PSEEN_RS18110, PSEEN_RS18120, PSEEN_RS18125, PSEEN_RS20190, yejK, PSEEN_RS20750, PSEEN_RS21015, PSEEN_RS21300, PSEEN_RS21590, PSEEN_RS21925, PSEEN_RS22170, PSEEN_RS22175, PSEEN_RS22400, PSEEN_RS22950, PSEEN_RS23000, yccS, PSEEN_RS23245, PSEEN_RS23590, bamE, PSEEN_RS23840, PSEEN_RS24105, PSEEN_RS24315, PSEEN_RS24515, PSEEN_RS25465 -> Mostly uncharacterized, incl. Outer membrane porin, bacterial, and Lipoprotein
PSEEN_RS00960, oprQ, PSEEN_RS01225, PSEEN_RS01230, PSEEN_RS03860, rimI, PSEEN_RS04930, PSEEN_RS05945, PSEEN_RS06845, PSEEN_RS07290, PSEEN_RS08735, PSEEN_RS09660, PSEEN_RS09665, PSEEN_RS09670, PSEEN_RS10875, PSEEN_RS13060, PSEEN_RS13065, PSEEN_RS13075, mnxG, PSEEN_RS13635, PSEEN_RS14830, PSEEN_RS16880, PSEEN_RS16885, PSEEN_RS16890, PSEEN_RS16975, algZ, PSEEN_RS20190, PSEEN_RS21015, PSEEN_RS21300, PSEEN_RS21590, PSEEN_RS21925, PSEEN_RS22170, PSEEN_RS22175, PSEEN_RS22950, PSEEN_RS23000, PSEEN_RS23245, PSEEN_RS23590, bamE, PSEEN_RS23840, PSEEN_RS24105, PSEEN_RS24315 -> Mostly uncharacterized, incl. Outer membrane porin, bacterial, and TAM protein secretion complex
PSEEN_RS00960, oprQ, PSEEN_RS01225, PSEEN_RS01230, PSEEN_RS03860, rimI, PSEEN_RS04930, PSEEN_RS05945, PSEEN_RS06845, PSEEN_RS07290, PSEEN_RS08735, PSEEN_RS09660, PSEEN_RS09665, PSEEN_RS09670, PSEEN_RS10875, PSEEN_RS13060, PSEEN_RS13065, PSEEN_RS13075, mnxG, PSEEN_RS13635, PSEEN_RS14830, PSEEN_RS16880, PSEEN_RS16885, PSEEN_RS16890, PSEEN_RS16975, algZ, PSEEN_RS20190, PSEEN_RS21300, PSEEN_RS21590, PSEEN_RS22950, PSEEN_RS23000, PSEEN_RS23245, PSEEN_RS24105, PSEEN_RS24315 -> Mixed, incl. Outer membrane porin, bacterial, and TAM protein secretion complex
PSEEN_RS00960, PSEEN_RS01225, PSEEN_RS01230, PSEEN_RS03860, rimI, PSEEN_RS04930, PSEEN_RS05945, PSEEN_RS06845, PSEEN_RS07290, PSEEN_RS08735, PSEEN_RS10875, PSEEN_RS13060, PSEEN_RS13065, PSEEN_RS13075, mnxG, PSEEN_RS13635, PSEEN_RS14830, PSEEN_RS16880, PSEEN_RS16885, PSEEN_RS16890, algZ, PSEEN_RS20190, PSEEN_RS21590, PSEEN_RS22950, PSEEN_RS23000, PSEEN_RS23245, PSEEN_RS24105, PSEEN_RS24315 -> Mixed, incl. Outer membrane porin, bacterial, and Domain of unknown function DUF4398
PSEEN_RS01225, PSEEN_RS01230, PSEEN_RS04930, PSEEN_RS05945, PSEEN_RS06845, PSEEN_RS08735, PSEEN_RS10875, PSEEN_RS13060, PSEEN_RS13065, PSEEN_RS13075, mnxG, PSEEN_RS13635, PSEEN_RS14830, algZ, PSEEN_RS20190, PSEEN_RS22950, PSEEN_RS23000 -> Mixed, incl. Outer membrane porin, bacterial, and Curlin associated
PSEEN_RS05945, PSEEN_RS06845, PSEEN_RS08735, PSEEN_RS13060, PSEEN_RS13065, PSEEN_RS13075, mnxG, PSEEN_RS13635, algZ, PSEEN_RS20190, PSEEN_RS22950 -> Mostly uncharacterized, incl. Curlin associated, and Uncharacterized protein conserved in bacteria (DUF2059)
PSEEN_RS06845, PSEEN_RS08735, PSEEN_RS13060, mnxG, PSEEN_RS22950 -> Mixed, incl. Uncharacterized protein conserved in bacteria (DUF2059), and Multicopper oxidase, copper-binding site
PSEEN_RS00960, PSEEN_RS07290, PSEEN_RS21590, PSEEN_RS23245, PSEEN_RS24315 -> Mixed, incl. Outer membrane porin, bacterial, and Polyamine biosynthetic process
dnaA, recF, hda, yidD, rnpA, rpmH -> Mixed, incl. Chromosomal replication initiator protein DnaA, and Protein carrier chaperone
PSEEN_RS21015, PSEEN_RS21925, PSEEN_RS23590, bamE, PSEEN_RS23840 -> Mixed, incl. Calycin, and BamE-like
PSEEN_RS04150, mvaT, sprT, mvaV, PSEEN_RS17025, yejK, PSEEN_RS20750, PSEEN_RS22400, yccS, PSEEN_RS24515, PSEEN_RS25465 -> Mixed, incl. MvaT, DNA-binding domain, and Cell-cell adhesion
PSEEN_RS04150, mvaT, yejK, PSEEN_RS20750, PSEEN_RS24515 -> Mixed, incl. MvaT, DNA-binding domain, and Single-stranded RNA binding
PSEEN_RS07130, PSEEN_RS20635, PSEEN_RS20640, PSEEN_RS20645, colS, colR, PSEEN_RS20660, PSEEN_RS23070, PSEEN_RS23075, PSEEN_RS23080, PSEEN_RS23085, PSEEN_RS23090, PSEEN_RS23095, PSEEN_RS23100, rlmJ, PSEEN_RS23750, PSEEN_RS23755, PSEEN_RS23760, rfaP, rfaG, rfaC, rfaF, PSEEN_RS24260, PSEEN_RS24265 -> Mixed, incl. Lipopolysaccharide kinase (Kdo/WaaP) family, and Glycosyl transferase, family 1
PSEEN_RS07130, PSEEN_RS20635, PSEEN_RS20640, PSEEN_RS20645, colS, colR, PSEEN_RS20660, PSEEN_RS23750, PSEEN_RS23755, PSEEN_RS23760, rfaP, rfaG, rfaC, rfaF, PSEEN_RS24260, PSEEN_RS24265 -> Mixed, incl. Lipopolysaccharide kinase (Kdo/WaaP) family, and SdiA-regulated
PSEEN_RS07130, PSEEN_RS23750, PSEEN_RS23755, PSEEN_RS23760, rfaP, rfaG, rfaC, rfaF, PSEEN_RS24260, PSEEN_RS24265 -> Lipopolysaccharide kinase (Kdo/WaaP) family, and SdiA-regulated
PSEEN_RS23755, rfaP, rfaG, rfaC, rfaF -> Glycosyl transferase, family 9, and Lipopolysaccharide kinase (Kdo/WaaP) family
PSEEN_RS20635, PSEEN_RS20640, PSEEN_RS20645, colS, colR, PSEEN_RS20660 -> Mixed, incl. Putative lipopolysaccharide kinase InaA, and PAP2 superfamily
PSEEN_RS23075, PSEEN_RS23080, PSEEN_RS23085, PSEEN_RS23090, PSEEN_RS23095, PSEEN_RS23100 -> Mixed, incl. Carbamoyltransferase, and Acetyltransferase (GNAT) domain
engB, trmB, obgE, ychF, pth, prfA, hemK, engA, rumA, cmk, prmB, truA, PSEEN_RS10990, rluB, tilS, rluD, rlmB, gidB, gidA, trmE -> Mixed, incl. GTP binding domain, and rRNA modification
PSEEN_RS07150, PSEEN_RS08915, PSEEN_RS08920, PSEEN_RS08925, PSEEN_RS08930, PSEEN_RS08935 -> Mixed, incl. Peptidase propeptide and YPEB domain, and Glutamine amidotransferase class-I
engB, obgE, ychF, pth, prfA, hemK, engA, cmk, prmB, rluB, rluD, rlmB, gidB, gidA, trmE -> Mixed, incl. GTP binding domain, and Methyltransferase HemK-like
PSEEN_RS00675, PSEEN_RS02825, PSEEN_RS02830, PSEEN_RS02835, PSEEN_RS04800, algD-2, alg8-2, PSEEN_RS15970, PSEEN_RS15975, PSEEN_RS15980, PSEEN_RS15985, PSEEN_RS15990, PSEEN_RS15995, PSEEN_RS16000, PSEEN_RS16005, PSEEN_RS16010, alg8, alg44, algK, algE, algG, algX, algL, algI, algJ, algF, PSEEN_RS22230 -> Alginic acid metabolic process, and Sel1-like repeats.
algD-2, alg8-2, PSEEN_RS15970, PSEEN_RS15975, PSEEN_RS15980, PSEEN_RS15985, PSEEN_RS15990, PSEEN_RS15995, PSEEN_RS16000, PSEEN_RS16005, PSEEN_RS16010, alg8, alg44, algK, algE, algG, algX, algL, algI, algJ, algF -> Alginic acid metabolic process
algD-2, alg8-2, PSEEN_RS15970, PSEEN_RS15975, PSEEN_RS15980, PSEEN_RS15985, PSEEN_RS15990, PSEEN_RS15995, PSEEN_RS16000, PSEEN_RS16005, PSEEN_RS16010 -> Alginic acid metabolic process, and GDP-mannose 6-dehydrogenase
alg8-2, PSEEN_RS15975, PSEEN_RS15985, PSEEN_RS15990, PSEEN_RS16000 -> AlgX/AlgJ, SGNH hydrolase-like domain, and MBOAT, membrane-bound O-acyltransferase family
engB, obgE, rluD, rlmB, gidB, gidA, trmE -> GTP binding domain, and rRNA (guanine) methyltransferase activity
alg8, alg44, algK, algG, algX, algL -> Alginic acid metabolic process
PSEEN_RS05710, PSEEN_RS05715, PSEEN_RS05720, PSEEN_RS05725, PSEEN_RS05730, PSEEN_RS05735, PSEEN_RS05740, PSEEN_RS05745, PSEEN_RS05750, PSEEN_RS05755 -> Mixed, incl. SEC-C motif, and TSP type-3 repeat
PSEEN_RS05710, PSEEN_RS05715, PSEEN_RS05720, PSEEN_RS05725, PSEEN_RS05730 -> SEC-C motif, and Response to water
PSEEN_RS00260, algQ, PSEEN_RS03715, PSEEN_RS04135, PSEEN_RS05890, PSEEN_RS06260, ttcA, PSEEN_RS06270, PSEEN_RS06355, PSEEN_RS06370, PSEEN_RS06805, PSEEN_RS07410, PSEEN_RS07445, PSEEN_RS07450, PSEEN_RS07875, PSEEN_RS07900, PSEEN_RS07905, PSEEN_RS07920, PSEEN_RS07985, PSEEN_RS07995, PSEEN_RS08000, PSEEN_RS08005, PSEEN_RS08010, rmf, zipA, PSEEN_RS08820, PSEEN_RS08830, cysB, PSEEN_RS08900, PSEEN_RS09190, PSEEN_RS16265, rssC, rssB, PSEEN_RS17040, PSEEN_RS17160, PSEEN_RS17165, PSEEN_RS27060, PSEEN_RS19885, ygfZ, PSEEN_RS19895, hexR, PSEEN_RS20925, PSEEN_RS21305, PSEEN_RS21795, PSEEN_RS21800, PSEEN_RS21810, PSEEN_RS21815, PSEEN_RS22480, PSEEN_RS22785, PSEEN4931, PSEEN_RS22990, PSEEN_RS23225, PSEEN_RS23380, PSEEN_RS23705, bipL, sutA, PSEEN_RS25230, PSEEN_RS25470, PSEEN_RS25490 -> Mostly uncharacterized, incl. cyclic-di-GMP binding, and Peptidoglycan binding
PSEEN_RS00260, algQ, PSEEN_RS03715, PSEEN_RS04135, PSEEN_RS05890, PSEEN_RS06260, ttcA, PSEEN_RS06270, PSEEN_RS06355, PSEEN_RS06370, PSEEN_RS06805, PSEEN_RS07410, PSEEN_RS07445, PSEEN_RS07450, PSEEN_RS07875, PSEEN_RS07900, PSEEN_RS07905, PSEEN_RS07920, PSEEN_RS07985, PSEEN_RS07995, PSEEN_RS08000, PSEEN_RS08005, PSEEN_RS08010, rmf, zipA, PSEEN_RS08900, PSEEN_RS09190, PSEEN_RS16265, rssC, rssB, PSEEN_RS17040, PSEEN_RS17160, PSEEN_RS17165, hexR, PSEEN_RS20925, PSEEN_RS21305, PSEEN_RS21795, PSEEN_RS21800, PSEEN_RS21810, PSEEN_RS21815, PSEEN_RS22480, PSEEN_RS22785, PSEEN4931, PSEEN_RS22990, PSEEN_RS23225, PSEEN_RS23380, PSEEN_RS23705, bipL, sutA, PSEEN_RS25230, PSEEN_RS25470, PSEEN_RS25490 -> Mostly uncharacterized, incl. Peptidoglycan binding, and PilZ domain
PSEEN_RS00260, PSEEN_RS03715, PSEEN_RS04135, PSEEN_RS05890, PSEEN_RS06355, PSEEN_RS06370, PSEEN_RS06805, PSEEN_RS07410, PSEEN_RS07445, PSEEN_RS07450, PSEEN_RS07875, PSEEN_RS07900, PSEEN_RS07905, PSEEN_RS07920, PSEEN_RS07985, PSEEN_RS07995, PSEEN_RS08000, PSEEN_RS08005, PSEEN_RS08010, zipA, PSEEN_RS08900, PSEEN_RS09190, PSEEN_RS16265, rssC, rssB, PSEEN_RS17040, PSEEN_RS17160, PSEEN_RS17165, PSEEN_RS20925, PSEEN_RS21305, PSEEN_RS21795, PSEEN_RS21800, PSEEN_RS21810, PSEEN_RS21815, PSEEN_RS22480, PSEEN_RS23225, PSEEN_RS23380, PSEEN_RS23705, bipL, sutA, PSEEN_RS25230, PSEEN_RS25470, PSEEN_RS25490 -> Mostly uncharacterized, incl. Peptidoglycan binding, and PilZ domain
PSEEN_RS00260, PSEEN_RS03715, PSEEN_RS04135, PSEEN_RS05890, PSEEN_RS06355, PSEEN_RS06370, PSEEN_RS06805, PSEEN_RS07410, PSEEN_RS07445, PSEEN_RS07450, PSEEN_RS07875, PSEEN_RS07985, PSEEN_RS07995, PSEEN_RS08000, PSEEN_RS08005, PSEEN_RS08010, zipA, PSEEN_RS08900, PSEEN_RS09190, PSEEN_RS16265, rssC, rssB, PSEEN_RS17040, PSEEN_RS17160, PSEEN_RS17165, PSEEN_RS20925, PSEEN_RS21305, PSEEN_RS22480, PSEEN_RS23225, PSEEN_RS23380, PSEEN_RS23705, bipL, sutA, PSEEN_RS25230, PSEEN_RS25470, PSEEN_RS25490 -> Mostly uncharacterized, incl. PilZ domain, and Peptidoglycan binding
